CRISPR-Cas system in Varunaivibrio sulfuroxidans TC8

Genome GCF_029318635.1 (Alphaproteobacteria); 3 of 46 orthologous groups present.

- Cas1, CRISPR-Cas system-associated integrase Cas1 (COG1518): P3M64_RS07485 (WP_165886337.1, 310 aa)
- Csa3, CRISPR-associated protein Csa3, CARF domain (COG3415): P3M64_RS04190 (WP_243644718.1, 316 aa)
- Cas9, CRISPR-Cas system type-II protein Cas9 (COG3513): P3M64_RS07480 (WP_132939340.1, 1086 aa)
Not found in this genome: Cas3 (COG1203), Csm5 (COG1332), Cmr4 (COG1336), Csm3 (COG1337), Cas2 (COG1343), Cas10 (COG1353), Cmr1 (COG1367), Csm2 (COG1421), Cas4 (COG1468), Csx1 (COG1517), Csm4 (COG1567), Cas6 (COG1583), Cmr6 (COG1604), Cas5 (COG1688), Cmr3 (COG1769), Cas7 (COG1857), Cas3 (COG2254), Cmr5 (COG3337), Cas7 (COG3649), Csm6 (COG4006), Cas4 (COG4343), Cas6a (COG5551), Cas10d (COG5930), Cas12a (COG5931), Cas3f (COG5932), Cas5f (COG5933), Cas6e (COG5934), Cas6f (COG5935), Cas7f (COG5936), Cas8a4 (COG5937), Cas8b1 (COG5938), Cas8b2 (COG5939), Cas8b3 (COG5940), Cas8c (COG5941), Cas8e (COG5942), Cas8f (COG5943), Cas8g1 (COG5944), Csb1gr7 (COG5945), Csb5gr5 (COG5946), Csc1gr5 (COG5947), Csc2gr7 (COG5948), Cse2gr11 (COG5949), Csx10gr5 (COG5950)
